Ergosterol biosynthesis in Aspergillus uvarum CBS 121591

Class: Steroid metabolism. Proteins placed by automatic annotation (unreviewed entries).

Other members. Genes: BO82DRAFT_357493 (A0A319CRR8)
